Pathway: Folate biosynthesis - Parolsenella catena
KEGG pathway pcat00790
Organism: Parolsenella catena (Prokaryotes > Bacteria > Actinomycetota > Parolsenella)
Genes are placed on KEGG's reference pathway by orthology. The organism may not use every step.
Class: Metabolism > Metabolism of cofactors and vitamins

[Tetrahydrofolate biosynthesis, GTP => THF (module M00126, partly present)]
Step 1: GTP => Formamidopyrimidine nucleoside triphosphate. GTP + H2O <=> Formamidopyrimidine nucleoside triphosphate (R00428, EC 3.5.4.16). Catalysed by GTP cyclohydrolase IA: folE (Pcatena_06110).
Step 2: Formamidopyrimidine nucleoside triphosphate => 2,5-Diaminopyrimidine nucleoside triphosphate. Formamidopyrimidine nucleoside triphosphate + H2O <=> 2,5-Diaminopyrimidine nucleoside triphosphate + Formate (R05046, EC 3.5.4.16). Catalysed by GTP cyclohydrolase IA: folE.
Step 3: 2,5-Diaminopyrimidine nucleoside triphosphate <=> 2,5-Diamino-6-(5'-triphosphoryl-3',4'-trihydroxy-2'-oxopentyl)-amino-4-oxopyrimidine (R05048, EC 3.5.4.16). Catalysed by GTP cyclohydrolase IA: folE.
Step 4: 2,5-Diamino-6-(5'-triphosphoryl-3',4'-trihydroxy-2'-oxopentyl)-amino-4-oxopyrimidine => 7,8-Dihydroneopterin 3'-triphosphate. 7,8-Dihydroneopterin 3'-triphosphate + H2O <=> 2,5-Diamino-6-(5'-triphosphoryl-3',4'-trihydroxy-2'-oxopentyl)-amino-4-oxopyrimidine (R04639, EC 3.5.4.16). Catalysed by GTP cyclohydrolase IA: folE.
Step 5: 7,8-Dihydroneopterin 3'-triphosphate => Dihydroneopterin phosphate. Reaction R04638. No gene is listed for this step.
Step 6: Dihydroneopterin phosphate => 7,8-Dihydroneopterin. Reaction R04621. No gene is listed for this step.
Step 7: 7,8-Dihydroneopterin => 6-(Hydroxymethyl)-7,8-dihydropterin. Reaction R03504. No gene is listed for this step.
Step 8: 6-(Hydroxymethyl)-7,8-dihydropterin => 6-Hydroxymethyl-7,8-dihydropterin diphosphate. Reaction R03503. No gene is listed for this step.
Step 9: From the product of step 7: 6-(Hydroxymethyl)-7,8-dihydropterin => Dihydropteroate. 6-(Hydroxymethyl)-7,8-dihydropterin + 4-Aminobenzoate <=> Dihydropteroate + H2O (R03066, EC 2.5.1.15). Catalysed by dihydropteroate synthase: Pcatena_15360.
Step 10: From the product of step 8: 6-Hydroxymethyl-7,8-dihydropterin diphosphate => Dihydropteroate. 6-Hydroxymethyl-7,8-dihydropterin diphosphate + 4-Aminobenzoate <=> Diphosphate + Dihydropteroate (R03067, EC 2.5.1.15). Catalysed by dihydropteroate synthase: Pcatena_15360.
Step 11: Dihydropteroate => Dihydrofolate. ATP + Dihydropteroate + L-Glutamate <=> ADP + Orthophosphate + Dihydrofolate (R02237, EC 6.3.2.12, 6.3.2.17). Catalysed by dihydrofolate synthase / folylpolyglutamate synthase: folC (Pcatena_06120).
Step 12: Dihydrofolate <=> Tetrahydrofolate. Tetrahydrofolate + NAD+ <=> Dihydrofolate + NADH + H+ (R00936, EC 1.5.1.3). Catalysed by dihydrofolate reductase: folA (Pcatena_09680). Alternatively: Tetrahydrofolate + NADP+ <=> Dihydrofolate + NADPH + H+ (R00939, EC 1.5.1.3). Catalysed by dihydrofolate reductase: folA.

[Further reactions]
7,8-Dihydroneopterin 3'-triphosphate => 6-Carboxy-5,6,7,8-tetrahydropterin. 7,8-Dihydroneopterin 3'-triphosphate + H2O <=> 6-Carboxy-5,6,7,8-tetrahydropterin + Acetaldehyde + Triphosphate (R09959, EC 4.1.2.50). Catalysed by 6-pyruvoyltetrahydropterin/6-carboxytetrahydropterin synthase: Pcatena_13570.
7,8-Dihydroneopterin 3'-triphosphate => 6-Pyruvoyltetrahydropterin. 7,8-Dihydroneopterin 3'-triphosphate <=> 6-Pyruvoyltetrahydropterin + Triphosphate (R04286, EC 4.2.3.12). Catalysed by 6-pyruvoyltetrahydropterin/6-carboxytetrahydropterin synthase: Pcatena_13570.
GTP => (8S)-3',8-Cyclo-7,8-dihydroguanosine 5'-triphosphate. GTP + S-Adenosyl-L-methionine + Reduced acceptor <=> (8S)-3',8-Cyclo-7,8-dihydroguanosine 5'-triphosphate + 5'-Deoxyadenosine + L-Methionine + Acceptor (R09394, EC 4.1.99.22). Catalysed by GTP 3',8-cyclase: moaA (Pcatena_05200).
(8S)-3',8-Cyclo-7,8-dihydroguanosine 5'-triphosphate => Precursor Z. (8S)-3',8-Cyclo-7,8-dihydroguanosine 5'-triphosphate + H2O <=> Precursor Z + Diphosphate (R11372, EC 4.6.1.17). Catalysed by cyclic pyranopterin monophosphate synthase: moaC (Pcatena_05210).
Dihydrofolate <=> Folate. Dihydrofolate + NAD+ <=> Folate + NADH + H+ (R02235, EC 1.5.1.3). Catalysed by dihydrofolate reductase: folA.
Folate => Tetrahydrofolate. Tetrahydrofolate + 2 NAD+ <=> Folate + 2 NADH + 2 H+ (R00937, EC 1.5.1.3). Catalysed by dihydrofolate reductase: folA.
Tetrahydrofolate <=> THF-L-glutamate. ATP + Tetrahydrofolate + L-Glutamate <=> ADP + Orthophosphate + THF-L-glutamate (R00942, EC 6.3.2.17). Catalysed by dihydrofolate synthase / folylpolyglutamate synthase: folC.
Folate => Tetrahydrofolate. Tetrahydrofolate + 2 NADP+ <=> Folate + 2 NADPH + 2 H+ (R00940, EC 1.5.1.3). Catalysed by dihydrofolate reductase: folA.
Dihydrofolate <=> Folate. Dihydrofolate + NADP+ <=> Folate + NADPH + H+ (R02236, EC 1.5.1.3). Catalysed by dihydrofolate reductase: folA.
7,8-Dihydrobiopterin => Tetrahydrobiopterin. Tetrahydrobiopterin + NADP+ <=> 7,8-Dihydrobiopterin + NADPH + H+ (R11765, EC 1.5.1.3). Catalysed by dihydrofolate reductase: folA.
THF-polyglutamate <=> THF-polyglutamate. ATP + THF-polyglutamate(n) + L-Glutamate <=> ADP + Orthophosphate + THF-polyglutamate(n+1) (R04241, EC 6.3.2.17). Catalysed by dihydrofolate synthase / folylpolyglutamate synthase: folC.

[Compounds on the reference map, across all species]
GTP; Tetrahydrofolate; 5-Phospho-alpha-D-ribose 1-diphosphate; 4-Hydroxybenzoate; Chorismate; Glycolaldehyde; Dihydrobiopterin; Tetrahydrobiopterin; Dihydrofolate; Folate; 4-Aminobenzoate; Sepiapterin; Dihydropteroate; 5,6,7,8-Tetrahydromethanopterin; 6-(Hydroxymethyl)-7,8-dihydropterin; 2,5-Diamino-6-(5-phospho-D-ribosylamino)pyrimidin-4(3H)-one; Pyrimidodiazepine; 7,8-Dihydrobiopterin; THF-polyglutamate; 6-Pyruvoyltetrahydropterin; 6-Lactoyl-5,6,7,8-tetrahydropterin; 6-Hydroxymethyl-7,8-dihydropterin diphosphate; 7,8-Dihydroneopterin; 7,8-Dihydroneopterin 3'-triphosphate; Formamidopyrimidine nucleoside triphosphate; 2,5-Diaminopyrimidine nucleoside triphosphate; Molybdopterin; Dihydroneopterin phosphate; Neopterin; 7,8-Dihydromethanopterin; 2,5-Diamino-6-(5'-triphosphoryl-3',4'-trihydroxy-2'-oxopentyl)-amino-4-oxopyrimidine; Biopterin; THF-L-glutamate; 4-Amino-4-deoxychorismate; 4a-Hydroxytetrahydrobiopterin; 7-Cyano-7-carbaguanine; 7-Aminomethyl-7-carbaguanine; Molybdoenzyme molybdenum cofactor; Precursor Z; Tetrahydrosarcinapterin; Adenylated molybdopterin; Guanylyl molybdenum cofactor; 6-Carboxy-5,6,7,8-tetrahydropterin; 7-Carboxy-7-carbaguanine; L-threo-Tetrahydrobiopterin; 4-(beta-D-Ribofuranosyl)aniline 5'-phosphate; N-[(7,8-Dihydropterin-6-yl)methyl]-4-(beta-D-ribofuranosyl)aniline 5'-phosphate; 7,8-Dihydroneopterin 2'-phosphate; 7,8-Dihydroneopterin 2',3'-cyclic phosphate; 5,6,7,8-Tetrahydromonapterin; 7,8-Dihydromonapterin; 7,8-Dihydroxanthopterin; 7,8-Dihydromonapterin 3'-triphosphate; 4-(beta-D-Ribofuranosyl)phenol 5'-phosphate; (8S)-3',8-Cyclo-7,8-dihydroguanosine 5'-triphosphate; Cytidylyl molybdenum cofactor; Thio-molybdenum cofactor; 6-(1'-Hydroxy-2'-oxopropyl)-tetrahydropterin

[Related pathways]
Purine metabolism; Phenylalanine, tyrosine and tryptophan biosynthesis; One carbon pool by folate; Methane metabolism
